Tetrahydrofolate biosynthesis in Vidua chalybeata

Class: Cofactor biosynthesis. Proteins placed by automatic annotation (unreviewed entries).

Sub-pathway: 5,6,7,8-tetrahydrofolate from 7,8-dihydrofolate
Step 1 of 1: dihydrofolate reductase (EC 1.5.1.3). Genes: Dhfr (VIDCHA_R12034, A0A851L2Y0)
  (6S)-5,6,7,8-tetrahydrofolate + NADP(+) = 7,8-dihydrofolate + NADPH + H(+) [RHEA:15009]
